Organism: Idiomarina tyrosinivorans. Proteins placed by automatic annotation (unreviewed entries).

Sub-pathway: pyridoxal 5'-phosphate from pyridoxine 5'-phosphate
Step 1 of 1: pyridoxal 5'-phosphate synthase (EC 1.4.3.5). Genes: pdxH (CWI84_04610, A0A432ZSP9)
  pyridoxine 5'-phosphate + O2 = pyridoxal 5'-phosphate + H2O2 [RHEA:15149]
  pyridoxamine 5'-phosphate + O2 + H2O = pyridoxal 5'-phosphate + H2O2 + NH4(+) [RHEA:15817]

Pathway: pyridoxal 5'-phosphate salvage (cofactor metabolism) in Idiomarina tyrosinivorans.
